Agreia_sp__Leaf335_SEED_model (roschlec/phdproject): Exchange and demand reactions
Organism: Agreia sp. Leaf335
93 reactions.

Boundary reactions, extracellular_0, both ways: H+; Nitrite; L-methionine R-oxide; Pb; L-alanylglycine; ala-L-Thr-L; PPi; ala-L-glu-L; Salicin; Cd2+; GLUM; D-Fructose; Glycerol-3-phosphate; H2O; Cu2+; L-Leucine; D-Mannitol; Cys-Gly; NH3; Maltose; Nicotinamide ribonucleotide; Glycerol; Gly-Met; Phosphate; L-Methionine; Zn2+; fe3; ala-L-asp-L; D-Glucose; Sucrose; Dulcose; Gly-Phe; Spermidine; Xylose; D-Methionine; N-Acetyl-D-glucosamine; Gly-Cys; Ursin; Putrescine; Gly-Gln; Allantoin; L-Arabinose; Amylotriose; Sorbitol; Cytosine; Mg; K+; D-Mannose; Thiamin; Thyminose; Arsenate; BET; Gly-Tyr; Sulfate; L-Proline; Na+; Mn2+; Co2+; L-Methionine S-oxide; Hg2+; Ala-Leu; gly-asp-L; Nitrate; TRHL; D-Ribose; gly-pro-L; H2S2O3; Maltohexaose; Gly-Leu; L-Isoleucine; BIOT; O2; Choline; gly-glu-L; Ala-Gln; Uracil; Arsenite; L-Glutamine; met-L-ala-L; L-Valine; gly-asn-L; Ala-His; CELB; L-Lysine; CO2; Menaquinone 7; Lanosterol; ocdca; Cl-; Ca2+; Myristic acid.

Boundary reactions, cytosol_0, both ways: glycogen(n-1); Biomass.